LPS core biosynthesis in Celeribacter persicus

Class: Bacterial outer membrane biogenesis. Proteins placed by automatic annotation (unreviewed entries).

Member: lipid IVA 3-deoxy-D-manno-octulosonic acid transferase (EC 2.4.99.12). Genes: C8N42_11056 (A0A2T5HF23), C8N42_101272 (A0A2T5HW02)
  lipid IVA (E. coli) + CMP-3-deoxy-beta-D-manno-octulosonate = alpha-Kdo-(2->6)-lipid IVA (E. coli) + CMP + H(+) [RHEA:28066]
